Citrate cycle (TCA cycle) in unclassified Flavonifractor (metagenomic species pangenome msp_1323)
Subsystem of Gut microbiome atlas model msp_1323, a genome-scale metabolic model of unclassified Flavonifractor (metagenomic species pangenome msp_1323). It holds 3 reactions.
The model file names no subsystems; reactions are grouped by the subsystem or pathway that their identifiers have in BiGG, VMH, KEGG or MetaCyc, so a group may be only a fragment of its pathway.

1. Pyruvate:carbon-dioxide ligase (ADP-forming) (rxn00250), EC 6.4.1.1
   ATP + Pyruvate + H2CO3 <=> ADP + Phosphate + Oxaloacetate + H+  (cytosol)

2. (S)-Malate hydro-lyase (rxn00799), EC 4.2.1.2
   L-Malate <=> H2O + Fumarate  (cytosol)

3. Succinate:ubiquinone oxidoreductase (rxn06109), EC 1.3.5.1
   Succinate + Q <=> Fumarate + QH2  (cytosol)